G3BP1: predicted functional interactions
Reactome functional interaction network. Organism: Homo sapiens.

G3BP1 has a predicted functional interaction (classifier score) with ADAR (0.89), APOBEC3B (0.89), ATXN2 (0.94), ATXN2L (0.94), CCT6A (0.88), CYLD (0.90), DDX17 (0.90), DDX21 (0.95), DDX3X (0.97), DDX5 (0.90), DDX6 (0.94), DYNC1H1 (0.89), EIF2AK2 (0.92), EIF2AK4 (0.88), EIF2S1 (0.94), EIF2S2 (0.90), EIF3B (0.93), EIF3C (0.90), EIF4A1 (0.89), EIF4G1 (0.90), ELAVL1 (0.90), G3BP2 (0.96), GAPDH (0.93), GSK3A (0.92), HDAC1 (0.93), HMGB3 (0.89), IFI16 (0.88), KPNA2 (0.93), MATR3 (0.90), MOV10 (0.89), NCBP1 (0.88), NOLC1 (0.89), OGFOD1 (0.88), PABPC1 (0.89), PRRC2C (0.88), PUM2 (0.89), RPL13 (0.93), RPL15 (0.90), RPL7A (0.90), RPLP0 (0.90), RPS20 (0.90), RPS23 (0.93), RPS25 (0.90), RPS4X (0.90), SNRNP200 (0.89), SNRPD1 (0.89), SOX2 (0.89), TIA1 (0.92), TRIM21 (0.88), TRIM25 (0.89), UBAP2L (0.93), USP10 (0.90), USP14 (0.93), YWHAE (0.90), ZC3HAV1 (0.88).